Pathway: Pentose and glucuronate interconversions - Sphaerochaeta globosa
KEGG pathway sbu00040
Organism: Sphaerochaeta globosa (Prokaryotes > Bacteria > Spirochaetota > Sphaerochaeta)
The steps and any description are KEGG's general ones. This genome's genes are matched to them by orthology.
Class: Metabolism > Carbohydrate metabolism

[Glucuronate degradation, glucuronate => pyruvate + glyceraldehyde-3P (module M00061, complete in this genome)]
(1) D-Glucuronate <=> D-Fructuronate (R01482, EC 5.3.1.12). Catalysed by glucuronate isomerase: SpiBuddy_3012.
(2) D-Fructuronate <=> D-Mannonate. D-Mannonate + NAD+ <=> D-Fructuronate + NADH + H+ (R02454, EC 1.1.1.57). Catalysed by fructuronate reductase: SpiBuddy_2254.
(3) D-Mannonate <=> 2-Dehydro-3-deoxy-D-gluconate. D-Mannonate <=> 2-Dehydro-3-deoxy-D-gluconate + H2O (R05606, EC 4.2.1.8). Catalysed by mannonate dehydratase: SpiBuddy_2252, SpiBuddy_2471.
(4) 2-Dehydro-3-deoxy-D-gluconate <=> 2-Dehydro-3-deoxy-6-phospho-D-gluconate. ATP + 2-Dehydro-3-deoxy-D-gluconate <=> ADP + 2-Dehydro-3-deoxy-6-phospho-D-gluconate (R01541, EC 2.7.1.45). Catalysed by 2-dehydro-3-deoxygluconokinase: SpiBuddy_0533, SpiBuddy_1716, SpiBuddy_3020.
(5) 2-Dehydro-3-deoxy-6-phospho-D-gluconate <=> Pyruvate + D-Glyceraldehyde 3-phosphate. 2-Dehydro-3-deoxy-6-phospho-D-gluconate <=> D-Glyceraldehyde 3-phosphate + Pyruvate (R05605, EC 4.1.2.14). Catalysed by 2-dehydro-3-deoxyphosphogluconate aldolase / (4S)-4-hydroxy-2-oxoglutarate aldolase: SpiBuddy_1717, SpiBuddy_2748, SpiBuddy_3021.

[Galacturonate degradation, bacteria, galacturonate => pyruvate + glyceraldehyde-3P (module M00631, complete in this genome)]
(1) D-Galacturonate <=> D-Tagaturonate (R01983, EC 5.3.1.12). Catalysed by glucuronate isomerase: SpiBuddy_3012.
(2) D-Tagaturonate => D-Altronate. D-Altronate + NAD+ <=> D-Tagaturonate + NADH + H+ (R02555, EC 1.1.1.58). Catalysed by tagaturonate reductase: SpiBuddy_3010.
(3) D-Altronate => 2-Dehydro-3-deoxy-D-gluconate. D-Altronate <=> 2-Dehydro-3-deoxy-D-gluconate + H2O (R01540, EC 4.2.1.7). Catalysed by altronate hydrolase: SpiBuddy_3011.
(4) 2-Dehydro-3-deoxy-D-gluconate <=> 2-Dehydro-3-deoxy-6-phospho-D-gluconate. Reaction R01541 (SpiBuddy_0533, SpiBuddy_1716, SpiBuddy_3020), as in step 4 of module M00061.
(5) 2-Dehydro-3-deoxy-6-phospho-D-gluconate <=> Pyruvate + D-Glyceraldehyde 3-phosphate. Reaction R05605 (SpiBuddy_1717, SpiBuddy_2748, SpiBuddy_3021), as in step 5 of module M00061.

[Further reactions]
UDP-glucose <=> UDP-glucuronate. UDP-glucose + H2O + 2 NAD+ <=> UDP-glucuronate + 2 NADH + 2 H+ (R00286, EC 1.1.1.22). Catalysed by UDPglucose 6-dehydrogenase: SpiBuddy_0420.
beta-D-Glucuronoside => D-Glucuronate. H2O + beta-D-Glucuronoside <=> D-Glucuronate + Alcohol (R01478, EC 3.2.1.31). Catalysed by beta-glucuronidase: SpiBuddy_0498.
D-Glucuronate <=> L-Gulonate. L-Gulonate + NADP+ <=> D-Glucuronate + NADPH + H+ (R01481, EC 1.1.1.2). Catalysed by alcohol dehydrogenase (NADP+): SpiBuddy_2214.
D-Xylulose <=> D-Xylulose 5-phosphate. ATP + D-Xylulose <=> ADP + D-Xylulose 5-phosphate (R01639, EC 2.7.1.17). Catalysed by xylulokinase: SpiBuddy_0907, SpiBuddy_2041, SpiBuddy_2425.
Pectin => Pectate. Pectin + n H2O <=> n Methanol + Pectate (R02362, EC 3.1.1.11). Catalysed by pectinesterase: SpiBuddy_1086.
Digalacturonate => D-Galacturonate. Digalacturonate + H2O <=> 2 D-Galacturonate (R07413, EC 3.2.1.67). Catalysed by galacturan 1,4-alpha-galacturonidase: SpiBuddy_2632.
3-Dehydro-L-gulonate <=> (4R,5S)-4,5,6-Trihydroxy-2,3-dioxohexanoate. 3-Dehydro-L-gulonate + NAD+ <=> (4R,5S)-4,5,6-Trihydroxy-2,3-dioxohexanoate + NADH + H+ (R02637, EC 1.1.1.130). Catalysed by 3-dehydro-L-gulonate 2-dehydrogenase: SpiBuddy_2240.
3-Dehydro-L-gulonate <=> (4R,5S)-4,5,6-Trihydroxy-2,3-dioxohexanoate. 3-Dehydro-L-gulonate + NADP+ <=> (4R,5S)-4,5,6-Trihydroxy-2,3-dioxohexanoate + NADPH + H+ (R02639, EC 1.1.1.130). Catalysed by 3-dehydro-L-gulonate 2-dehydrogenase: SpiBuddy_2240.
L-Xylulose <=> L-Xylulose 1-phosphate. ATP + L-Xylulose <=> ADP + L-Xylulose 1-phosphate (R01902, EC 2.7.1.5). Catalysed by rhamnulokinase: SpiBuddy_2220.
D-Xylose <=> D-Xylulose (R01432, EC 5.3.1.5). Catalysed by xylose isomerase: SpiBuddy_0908.
D-Xylulose <=> D-Lyxose (R01898, EC 5.3.1.15). Catalysed by D-lyxose ketol-isomerase: SpiBuddy_0337, SpiBuddy_2631.
5-Dehydro-4-deoxy-D-glucuronate <=> (4S)-4,6-Dihydroxy-2,5-dioxohexanoate (R04383, EC 5.3.1.17). Catalysed by 4-deoxy-L-threo-5-hexosulose-uronate ketol-isomerase: SpiBuddy_1288.
4-Deoxy-L-threo-hex-4-enopyranuronate <=> 5-Dehydro-4-deoxy-D-glucuronate (R13196, EC 4.2.99.25). Catalysed by unsaturated pyranuronate lyase: SpiBuddy_0541, SpiBuddy_0058.
2-Dehydro-3-deoxy-D-gluconate <=> (4S)-4,6-Dihydroxy-2,5-dioxohexanoate. 2-Dehydro-3-deoxy-D-gluconate + NAD+ <=> (4S)-4,6-Dihydroxy-2,5-dioxohexanoate + NADH + H+ (R01542, EC 1.1.1.127). Catalysed by 2-dehydro-3-deoxy-D-gluconate 5-dehydrogenase: SpiBuddy_0518.
D-Tagaturonate <=> D-Fructuronate (R11624, EC 5.1.2.7). Catalysed by tagaturonate epimerase: SpiBuddy_2789.
D-Ribulose 5-phosphate <=> D-Xylulose 5-phosphate (R01529, EC 5.1.3.1). Catalysed by ribulose-phosphate 3-epimerase: SpiBuddy_1382.
D-Arabinose <=> D-Ribulose (R01577, EC 5.3.1.3). Catalysed by L-fucose/D-arabinose isomerase: SpiBuddy_2238.
D-Ribulose 1-phosphate <=> Glycerone phosphate + Glycolaldehyde (R12696, EC 4.1.2.17). Catalysed by L-fuculose-phosphate aldolase: SpiBuddy_2949.
L-Arabinose <=> L-Ribulose (R01761, EC 5.3.1.4). Catalysed by L-arabinose isomerase: SpiBuddy_1902.
L-Ribulose 5-phosphate <=> D-Xylulose 5-phosphate (R05850, EC 5.1.3.4). Catalysed by L-ribulose-5-phosphate 4-epimerase: SpiBuddy_1243.

[Compounds on the reference map, across all species]
Pyruvate; 2-Oxoglutarate; UDP-glucose; D-Glucose 1-phosphate; Glycerone phosphate; Glycerol; UDP-glucuronate; D-Xylose; D-Glucuronate; D-Ribulose 5-phosphate; 2-Dehydro-3-deoxy-D-gluconate; D-Arabinose; D-Xylulose 5-phosphate; L-Arabinose; Glycolaldehyde; D-Ribulose; D-Xylulose; L-Xylulose; D-Galacturonate; Xylitol; 2,5-Dioxopentanoate; Pectate; Ribitol; D-Lyxose; D-Xylonate; L-Ribulose; D-Mannonate; L-Arabitol; D-Tagaturonate; 3-Dehydro-L-gulonate; Pectin; CDP-ribitol; L-Gulonate; D-Altronate; D-Fructuronate; D-Ribitol 5-phosphate; L-Ribulose 5-phosphate; L-Lyxose; D-Arabitol; D-Xylonolactone; Digalacturonate; L-Glyceraldehyde; D-Xylono-1,4-lactone; beta-D-Glucuronoside; L-Xylulose 5-phosphate; 2-Dehydro-3-deoxy-D-xylonate; 5-Dehydro-4-deoxy-D-glucuronate; (4S)-4,6-Dihydroxy-2,5-dioxohexanoate; (4R,5S)-4,5,6-Trihydroxy-2,3-dioxohexanoate; D-Glucuronate 1-phosphate; L-Xylonate; L-Lyxonate; 4-(4-Deoxy-alpha-D-gluc-4-enuronosyl)-D-galacturonate; L-Xylulose 1-phosphate; 3-Dehydro-L-gulonate 6-phosphate; L-Galactonate; 2-Dehydro-3-deoxy-L-galactonate; D-Ribulose 1-phosphate; 4-Deoxy-L-threo-hex-4-enopyranuronate

[Modules complete in this genome]
Glucuronate degradation, glucuronate => pyruvate + glyceraldehyde-3P (M00061)
Galacturonate degradation, bacteria, galacturonate => pyruvate + glyceraldehyde-3P (M00631)

[Related pathways]
Glycolysis / Gluconeogenesis; Citrate cycle (TCA cycle); Pentose phosphate pathway; Galactose metabolism; Ascorbate and aldarate metabolism; Starch and sucrose metabolism; Amino sugar and nucleotide sugar metabolism; Glycerolipid metabolism; Inositol phosphate metabolism; Riboflavin metabolism
